Protein glycosylation in Sulfurospirillum halorespirans DSM 13726

Class: Protein modification. Proteins placed by automatic annotation (unreviewed entries).

Other members. Genes: SHALO_2210 (A0A1D7TLW5)
